One subsystem of EMBL GEMs bacterium JKG1, a genome-scale metabolic model of bacterium JKG1: 3 reactions and 5 genes.
The model file names no subsystems; reactions are grouped by the subsystem or pathway that their identifiers have in BiGG, VMH, KEGG or MetaCyc, so a group may be only a fragment of its pathway.

1. Acyl-CoA dehydrogenase (butanoyl-CoA), EC 1.3.99.2
   Crotonoyl-CoA + H+ + NADH => Butanoyl-CoA + NAD+  (cytosol)
   Genes: WP_025745584.1 or WP_026369273.1 or WP_026370242.1

2. Acyl-CoA dehydrogenase (hexanoyl-CoA), EC 1.3.1.44
   H+ + Trans-Hex-2-enoyl-CoA + NADH => Hexanoyl-CoA (n-C6:0CoA) + NAD+  (cytosol)
   Genes: WP_025745584.1 or WP_026369273.1

3. Fatty acid  CoA ligase  tetradecanoate
   ATP + CoA + Tetradecanoate (n-C14:0) => AMP + Diphosphate + Tetradecanoyl-CoA (n-C14:0CoA)  (cytosol)
   Genes: WP_026370309.1 or WP_081752756.1

Genes: WP_025745584.1, WP_026369273.1, WP_026370242.1, WP_026370309.1, WP_081752756.1

Subsystem: Fatty Acid Degradation